# Two-component system - Halorhodospira halophila
KEGG pathway hha02020
Organism: Halorhodospira halophila (Prokaryotes > Bacteria > other Gammaproteobacteria > Halorhodospira)
Projected from a reference pathway through KEGG orthologs, so not all of it need apply to this organism.
Class: Environmental Information Processing > Signal transduction

Two-component signal transduction systems enable bacteria to sense, respond, and adapt to changes in their environment or in their intracellular state. Each two-component system consists of a sensor protein-histidine kinase (HK) and a response regulator (RR). In the prototypical two-component pathway, the sensor HK phosphorylates its own conserved His residue in response to a signal(s) in the environment. Subsequently, the phosphoryl group of HK is transferred onto a specific Asp residue on the RR. The activated RR can then effect changes in cellular physiology, often by regulating gene expression. Two-component pathways thus often enable cells to sense and respond to stimuli by inducing changes in transcription.

Interactions and regulation (reference wiring, genes placed by orthology):
* Orthophosphate is linked to Hhal_0097 [phoR] (relation type not given).
* Hhal_0097 [phoR] activates Hhal_0098 [phoB]/Hhal_1320 [phoB] by phosphorylation.
* Nitrate/Nitrite is linked to Hhal_1964 [narX] (relation type not given).
* Hhal_1964 [narX] activates Hhal_1965 [narL] by phosphorylation.
* Hhal_1965 [narL] represses expression of Hhal_1450 [frdA], Hhal_1449 [frdB], Hhal_1448 [frdC] and Hhal_1447 [frdD].
* Hhal_1468 [glnD] activates Hhal_2237 [glnB].
* Hhal_2237 [glnB] activates Hhal_1216 [glnL].
* Hhal_1216 [glnL] activates Hhal_1215 [glnG]/Hhal_2382 [glnG] by phosphorylation.
* Hhal_1215 [glnG]/Hhal_2382 [glnG] induces expression of Hhal_1217 [glnA]/Hhal_1582 [glnA].
* Nitrogen is linked to Hhal_1216 [glnL] (relation type not given).
* Hhal_1894 [atoC] induces expression of Hhal_1685 [ACAT].
* Hhal_2126 [rpoN] induces expression of Hhal_2242 [pilA]/Hhal_0321 [pilA].
* Hhal_1339 [glrK] activates the complex of Hhal_1340 [glrR] + Hhal_2126 [rpoN] by phosphorylation.
* The complex of Hhal_2167 [cheA]/Hhal_0474 [cheA]/Hhal_0934 [cheA] + Hhal_0974 [aer] group (Hhal_0974 [aer], Hhal_2159 [mcp], Hhal_2163 [mcp], Hhal_1714 [mcp], Hhal_2165 [mcp], Hhal_0167 [mcp], Hhal_0443 [mcp], Hhal_0535 [mcp], Hhal_0549 [mcp]) + Hhal_2166 [cheW]/Hhal_0471 [cheW]/Hhal_0470 [cheW] activates Hhal_2168 [cheY]/Hhal_1381 [cheY]/Hhal_0476 [cheY], Hhal_0473 [cheB]/Hhal_2160 [cheB]/Hhal_1716 [cheBR] and Hhal_0522 [cheV] by phosphorylation.
* Hhal_0473 [cheB]/Hhal_2160 [cheB]/Hhal_1716 [cheBR] inhibits Hhal_0974 [aer] group by demethylation.
* Hhal_0370 [cheR] group (Hhal_0370 [cheR], Hhal_0521 [cheR], Hhal_2162 [cheR], Hhal_1716 [cheBR]) activates Hhal_0974 [aer] group by methylation.
* Hhal_1420 [regB] activates Hhal_1419 [regA] by phosphorylation.
* Hhal_1419 [regA] induces expression of Hhal_1407 [pucB]/Hhal_1408 [pucA], Hhal_1604 [pufM] group (Hhal_1604 [pufM], Hhal_1605 [pufL], Hhal_1410 [pufA], Hhal_1606 [pufA], Hhal_1411 [pufB], Hhal_1607 [pufB]), Hhal_1631 [puhA], Hhal_0282 [nifA], Hhal_0182 [UQCRFS1], Hhal_2108 [CYTB], Hhal_2107 [CYC1], Hhal_2420 [cydA] and Hhal_2419 [cydB].
* Hhal_2170 [hptB] activates Hhal_2157 [hsbR] by phosphorylation.
* Hhal_2157 [hsbR] inhibits Hhal_2158 [hsbA] by phosphorylation.
* Hhal_2158 [hsbA] inhibits Hhal_0524 [flgM].
* Hhal_0524 [flgM] inhibits Hhal_0477 [fliA].

Genes:
* Hhal_0097: PAS/PAC sensor signal transduction histidine kinase [K07636; EC 2.7.13.3]
* Hhal_0098: two component transcriptional regulator, winged helix family [K07657]
* Hhal_1320: response regulator receiver protein [K07657]
* Hhal_0096: phosphate ABC transporter substrate-binding protein, PhoT family [K02040]
* Hhal_1947: hypothetical protein [K09476]
* Hhal_0037: protease Do [K04771; EC 3.4.21.107]
* Hhal_0506: flagellin domain protein [K02406]
* Hhal_0507: flagellin domain protein [K02406]
* Hhal_0477: RNA polymerase, sigma 28 subunit, SigD/FliA/WhiG [K02405]
* Hhal_2017: MotA/TolQ/ExbB proton channel [K02556]
* Hhal_0338: MotA/TolQ/ExbB proton channel [K02556]
* Hhal_0227: putative chemotaxis (motility protein A) transmembrane [K02556]
* Hhal_1227: chromosomal replication initiator protein DnaA [K02313]
* Hhal_1964: histidine kinase [K07673; EC 2.7.13.3]
* Hhal_1965: two component transcriptional regulator, LuxR family [K07684]
* Hhal_1450: succinate dehydrogenase subunit A [K00244; EC 1.3.5.1]
* Hhal_1449: succinate dehydrogenase subunit B [K00245; EC 1.3.5.1]
* Hhal_1448: fumarate reductase, 15 kDa hydrophobic protein [K00246]
* Hhal_1447: succinate dehydrogenase subunit D [K00247]
* Hhal_0023: two component transcriptional regulator, LuxR family [K07689]
* Hhal_1651: carbon storage regulator, CsrA / carbon storage regulator, CsrA [K03563]
* Hhal_0399: fatty acid desaturase [K10255; EC 1.14.19.23, 1.14.19.45]
* Hhal_1468: metal dependent phosphohydrolase [K00990; EC 2.7.7.59]
* Hhal_2237: nitrogen regulatory protein P-II [K04751]
* Hhal_1216: PAS/PAC sensor signal transduction histidine kinase [K07708; EC 2.7.13.3]
* Hhal_1215: nitrogen metabolism transcriptional regulator, NtrC, Fis Family [K07712]
* Hhal_2382: two component, sigma54 specific, transcriptional regulator, Fis family [K07712]
* Hhal_1217: L-glutamine synthetase [K01915; EC 6.3.1.2]
* Hhal_1582: L-glutamine synthetase [K01915; EC 6.3.1.2]
* Hhal_0282: transcriptional regulator, NifA, Fis Family [K02584]
* Hhal_1894: Two-component response regulator CbrB [K07714]
* Hhal_1685: acetyl-CoA acetyltransferase [K00626; EC 2.3.1.9]
* Hhal_2126: RNA polymerase, sigma 54 subunit, RpoN/SigL [K03092]
* Hhal_2242: Fimbrial protein pilin [K02650]
* Hhal_0321: hypothetical protein [K02650]
* Hhal_1339: signal transduction histidine kinase [K07711; EC 2.7.13.3]
* Hhal_1340: two component, sigma54 specific, transcriptional regulator, Fis family [K07715]
* Hhal_0370: MCP methyltransferase, CheR-type [K00575; EC 2.1.1.80]
* Hhal_0521: MCP methyltransferase, CheR-type [K00575; EC 2.1.1.80]
* Hhal_2162: MCP methyltransferase, CheR-type [K00575; EC 2.1.1.80]
* Hhal_1716: MCP methyltransferase, CheR-type [K13924; EC 2.1.1.80, 3.1.1.61]
* Hhal_2159: methyl-accepting chemotaxis sensory transducer [K03406]
* Hhal_2163: methyl-accepting chemotaxis sensory transducer [K03406]
* Hhal_1714: methyl-accepting chemotaxis sensory transducer [K03406]
* Hhal_2165: methyl-accepting chemotaxis sensory transducer [K03406]
* Hhal_0167: methyl-accepting chemotaxis sensory transducer [K03406]
* Hhal_0443: methyl-accepting chemotaxis sensory transducer [K03406]
* Hhal_0535: methyl-accepting chemotaxis sensory transducer [K03406]
* Hhal_0549: methyl-accepting chemotaxis sensory transducer [K03406]
* Hhal_0974: methyl-accepting chemotaxis sensory transducer [K03776]
* Hhal_2166: putative CheW protein [K03408]
* Hhal_0471: CheW protein [K03408]
* Hhal_0470: putative CheW protein [K03408]
* Hhal_2167: CheA signal transduction histidine kinase [K03407; EC 2.7.13.3]
* Hhal_0474: CheA signal transduction histidine kinase [K03407; EC 2.7.13.3]
* Hhal_0934: CheA signal transduction histidine kinase [K03407; EC 2.7.13.3]
* Hhal_2168: response regulator receiver protein [K03413]
* Hhal_1381: response regulator receiver protein [K03413]
* Hhal_0476: response regulator receiver protein [K03413]
* Hhal_0473: response regulator receiver modulated CheB methylesterase [K03412; EC 3.1.1.61, 3.5.1.44]
* Hhal_2160: response regulator receiver modulated CheB methylesterase [K03412; EC 3.1.1.61, 3.5.1.44]
* Hhal_0522: putative CheW protein [K03415]
* Hhal_0449: Tripartite ATP-independent periplasmic transporter, DctQ component [K11689]
* Hhal_0450: TRAP dicarboxylate transporter, DctM subunit [K11690]
* Hhal_0501: sigma54 specific transcriptional regulator, Fis family [K10941]
* Hhal_0500: two component, sigma54 specific, transcriptional regulator, Fis family [K10943]
* Hhal_1420: integral membrane sensor signal transduction histidine kinase [K15011; EC 2.7.13.3]
* Hhal_1419: two component transcriptional regulator, Fis family [K15012]
* Hhal_1408: antenna complex, alpha/beta subunit [K08930]
* Hhal_1407: antenna complex, alpha/beta subunit [K08939]
* Hhal_1604: photosynthetic reaction center, M subunit [K08929]
* Hhal_1605: photosynthetic reaction center L subunit [K08928]
* Hhal_1410: antenna complex, alpha/beta subunit [K08926]
* Hhal_1606: antenna complex, alpha/beta subunit [K08926]
* Hhal_1411: antenna complex, alpha/beta subunit [K08927]
* Hhal_1607: antenna complex, alpha/beta subunit [K08927]
* Hhal_1631: photosynthetic reaction centre, H-chain [K13991]
* Hhal_0182: ubiquinol-cytochrome c reductase, iron-sulfur subunit [K00411; EC 7.1.1.8]
* Hhal_2108: Cytochrome b/b6, N-terminal domain [K00412]
* Hhal_2107: cytochrome c1 [K00413]
* Hhal_2420: cytochrome bd quinol oxidase subunit 1 apoprotein [K00425; EC 7.1.1.7]
* Hhal_2419: cytochrome bd quinol oxidase subunit 2 apoprotein [K00426; EC 7.1.1.7]
* Hhal_1990: type I secretion outer membrane protein, TolC family [K12340]
* Hhal_1875: outer membrane efflux protein [K12340]
* Hhal_1536: polysaccharide export protein [K01991]
* Hhal_1243: protein tyrosine phosphatase [K25307; EC 3.1.3.48]
* Hhal_0925: peptidase M42 family protein [K01179; EC 3.2.1.4]
* Hhal_2170: Hpt protein [K20976]
* Hhal_2157: response regulator receiver protein [K20977]
* Hhal_2158: anti-sigma-factor antagonist [K20978]
* Hhal_0524: anti-sigma-28 factor, FlgM [K02398]

Compounds on the reference map, across all species:
Oxygen; Orthophosphate; L-Glutamate; D-Glucose; Manganese; Oxaloacetate; Zinc cation; Succinate; L-Aspartate; L-Glutamine; Copper; Nitrite; D-Glucose 6-phosphate; Fumarate; (S)-Malate; Citrate; Acetoacetate; CO; Potassium cation; Nitrate; Hydrogen; Nickel; Magnesium cation; Ubiquinone; Nitric oxide; L-Noradrenaline; Nitrogen; L-Adrenaline; Menaquinone; L-Fucose; Trimethylamine N-oxide; Bacitracin; Tetrathionate; (3R)-3-Hydroxydodecanoyl-[acyl-carrier protein]; 2-Demethylmenaquinone; Fe-enterobactin; Vancomycin; Lead; Polymyxin B; N-(3-(S)-Hydroxybutyryl)homoserine lactone; 3-Hydroxy-palmitic acid methyl ester; Ramoplanin A2; Colistin sulfate; Fe3+; AI-2; 3',5'-Cyclic diGMP; CAI-1; 12-Methyltetradecanoic acid; cis-11-Methyl-2-dodecenoic acid; AIP-1; CSP; AIP-2; AIP-3; AIP-4; AgrD1 peptide

Related pathways:
* Oxidative phosphorylation; Peptidoglycan biosynthesis; Nitrogen metabolism; Bacterial chemotaxis; Flagellar assembly; Bacterial secretion system
